# Phagosome - Varroa destructor (honeybee mite)
KEGG pathway vde04145
Organism: Varroa destructor (honeybee mite) (Eukaryotes > Animals > other Arthropods > Chelicerates)
Genes are placed on KEGG's reference pathway by orthology. The organism may not use every step.
Class: Cellular Processes > Transport and catabolism

Phagocytosis is the process of taking in relatively large particles by a cell, and is a central mechanism in the tissue remodeling, inflammation, and defense against infectious agents. A phagosome is formed when the specific receptors on the phagocyte surface recognize ligands on the particle surface. After formation, nascent phagosomes progressively acquire digestive characteristics. This maturation of phagosomes involves regulated interaction with the other membrane organelles, including recycling endosomes, late endosomes and lysosomes. The fusion of phagosomes and lysosomes releases toxic products that kill most bacteria and degrade them into fragments. However, some bacteria have strategies to escape the bactericidal mechanisms associated with phagocytosis and survive within host phagocytes.

[Interactions and regulation (reference wiring, genes placed by orthology)]
* Rab5 binds Pi3K59F.
* The complex of btv group (btv, Dlic, 111250460 [DYNC1H], 111250003 [DYNC1I]) + Rab7 binds the complex of 111251545 [TUBA] group (111251545 [TUBA], 111253874 [TUBA], 111254752 [TUBA], 111254898 [TUBA], 111248922 [TUBA], 111250812 [TUBA]) + 111251455 [TUBB] group (111251455 [TUBB], 111245761 [TUBB], 111245962 [TUBB], 111253776 [TUBB]).
* 111251545 [TUBA] group binds 111251455 [TUBB] group.

[Genes]
* 111248284: syntaxin-7-like [K13813]
* 111243218: actin-5C [K05692]
* 111246368: actin, clone 403-like [K05692]
* 111246370: actin, clone 403-like [K05692]
* 111246371: actin, clone 403-like [K05692]
* 111248271: actin, clone 403-like [K05692]
* 111248580: actin, cytoplasmic 3-like [K05692]
* Syx18 (111246887): syntaxin-18-like [K08492]
* 111244325: vesicle-trafficking protein SEC22b-B-like [K08517]
* Rab5 (111251935): ras-related protein Rab-5C-like [K07888, K07889]
* Pi3K59F (111254625): phosphatidylinositol 3-kinase catalytic subunit type 3-like [K00914; EC 2.7.1.137]
* Hrs (111251159): hepatocyte growth factor-regulated tyrosine kinase substrate-like isoform X1 [K12182]
* 111254335: V-type proton ATPase catalytic subunit A-like isoform X1 [K02145; EC 7.1.2.2]
* Vha55 (111245360): V-type proton ATPase subunit B [K02147]
* Vha44 (111243638): V-type proton ATPase subunit C 1-A-like isoform X1 [K02148]
* 111251362: V-type proton ATPase subunit D-like [K02149]
* 111249860: V-type proton ATPase subunit D-like isoform X1 [K02149]
* Vha26 (111252847): V-type proton ATPase subunit E-like [K02150]
* 111247493: V-type proton ATPase subunit F-like [K02151]
* Vha13 (111244640): V-type proton ATPase subunit G-like [K02152]
* 111253928: V-type proton ATPase subunit e 2-like [K02153]
* 111245092: V-type proton ATPase 116 kDa subunit a-like isoform X1 [K02154]
* Vha100-1 (111253703): V-type proton ATPase 116 kDa subunit a-like isoform X1 [K02154]
* 111247009: V-type proton ATPase 116 kDa subunit a-like isoform X1 [K02154]
* VhaAC39-1 (111253426): V-type proton ATPase subunit d-like isoform X1 [K02146]
* VhaSFD (111253341): LOW QUALITY PROTEIN: V-type proton ATPase subunit H-like [K02144]
* 111254003: V-type proton ATPase 16 kDa proteolipid subunit-like [K02155]
* 111246906: V-type proton ATPase 16 kDa proteolipid subunit-like [K02155]
* 111250291: V-type proton ATPase 21 kDa proteolipid subunit-like isoform X1 [K03661]
* 111243993: uncharacterized protein LOC111243993 [K03662]
* Rab7 (111249163): ras-related protein rab7-like [K07897; EC 3.6.5.2]
* 111250460: dynein heavy chain, cytoplasmic-like [K10413]
* btv (111249533): cytoplasmic dynein 2 heavy chain 1-like [K10414]
* 111250003: cytoplasmic dynein 1 intermediate chain 2-like isoform X1 [K10415]
* Dlic (111243427): cytoplasmic dynein 1 light intermediate chain 2-like isoform X1 [K10416]
* 111251545: tubulin alpha-1C chain-like [K07374]
* 111253874: tubulin alpha-8 chain-like [K07374]
* 111254752: tubulin alpha-1D chain [K07374]
* 111254898: tubulin alpha-1A chain-like isoform X1 [K07374]
* 111248922: tubulin alpha-8 chain-like isoform X1 [K07374]
* 111250812: tubulin alpha-2 chain-like [K07374]
* 111251455: tubulin beta chain-like [K07375]
* 111245761: tubulin beta chain-like isoform X1 [K07375]
* 111245962: tubulin beta chain [K07375]
* 111253776: tubulin beta chain-like [K07375]
* fab1 (111245825): 1-phosphatidylinositol 3-phosphate 5-kinase-like [K00921; EC 2.7.1.150]
* 111247148: uncharacterized protein LOC111247148 [K10089]
* 111243756: cathepsin L1-like [K01365; EC 3.4.22.15]
* 111245998: cathepsin L1-like isoform X1 [K01365; EC 3.4.22.15]
* 111246000: cathepsin L1-like isoform X1 [K01365; EC 3.4.22.15]
* 111246873: cathepsin L1-like [K01365; EC 3.4.22.15]
* 111244088: cathepsin L1-like isoform X1 [K01365; EC 3.4.22.15]
* 111251592: cathepsin L1-like [K01368; EC 3.4.22.27]
* Sec61alpha (111246694): protein transport protein Sec61 subunit alpha [K10956]
* Sec61beta (111247552): protein transport protein Sec61 subunit beta-like [K09481]
* Calr (111247503): calreticulin-like [K08057]
* 111244452: calnexin-like isoform X1 [K08054]
* 111251133: ovostatin-like [K03990]
* 111244186: uncharacterized protein LOC111244186 [K10066]
* mys (111252258): integrin beta-PS-like [K05719]
* Tsp (111247025): cartilage oligomeric matrix protein-like isoform X1 [K04659]
* 111245055: uncharacterized protein LOC111245055 isoform X1 [K13885]
* 111255252: scavenger receptor class B member 1-like isoform X1 [K13885]
* 111247539: scavenger receptor class B member 1-like isoform X1 [K13885]
* 111247712: lysosome membrane protein 2-like isoform X1 [K13885]
* 111255378: scavenger receptor class B member 1-like isoform X1 [K13885]
* Mtl (111243404): ras-related C3 botulinum toxin substrate 1-like [K04392]
* 111245661: ras-related protein Rac1-like isoform X1 [K04392]
* 111247044: ras-related protein Rac1 [K04392]
